AGORA2 Weissella ceti NC36: genome-scale metabolic model of Weissella ceti NC36 (version 2.01)
AGORA2 reconstructs the metabolism of human-associated microbes: drafts from KBase/ModelSEED refined with the DEMETER pipeline (Heinken et al. 2023, PMID 36658342).

The model has 822 reactions, 793 metabolites and 409 genes. Metabolites by compartment: cytosol 682, extracellular space 111.

Subsystems (reactions, genes):
- Exchange/demand reaction: 121, 113
- Transport, extracellular: 116, 59
- Glycerophospholipid metabolism: 106, 16
- Fatty acid synthesis: 88, 4
- Nucleotide interconversion: 51, 26
- Cell wall biosynthesis: 37, 22
- Pyrimidine synthesis: 23, 15
- Glycolysis/gluconeogenesis: 20, 16
- Ubiquinone and other terpenoid-quinone biosynthesis: 19, 6
- Peptide metabolism: 18, 2
- Pentose phosphate pathway: 17, 17
- Pyruvate metabolism: 13, 11
- Purine synthesis: 11, 13
- Lipopolysaccharide biosynthesis: 11, 0
- Aminosugar metabolism: 10, 7
- Folate metabolism: 10, 7
- Arginine and proline metabolism: 9, 6
- NAD metabolism: 9, 6
- Purine catabolism: 8, 9
- Fatty acid oxidation: 8, 4
- Valine, leucine, and isoleucine metabolism: 8, 3
- Reactions with no subsystem: 8, 10
- CoA synthesis: 7, 4
- Vitamin B12 metabolism: 6, 0
- Methionine and cysteine metabolism: 6, 4
- Terpenoid backbone biosynthesis: 6, 3
- Phenylalanine metabolism: 6, 6
- Cholesterol metabolism: 5, 3
- Squalene and cholesterol synthesis: 5, 5
- Thiamine metabolism: 5, 5
- Nucleotide salvage pathway: 4, 5
- Fructose and mannose metabolism: 4, 4
- Propanoate metabolism: 3, 3
- Urea cycle: 3, 2
- Vitamin B2 metabolism: 3, 3
- Citric acid cycle: 3, 0
- Inositol phosphate metabolism: 3, 1
- Pentose and glucuronate interconversions: 2, 1
- Lysine metabolism: 2, 1
- Butanoate metabolism: 2, 4
- Alanine and aspartate metabolism: 2, 1
- Glutathione metabolism: 2, 2
- Pyrimidine catabolism: 2, 2
- Vitamin B6 metabolism: 2, 1
- Galactose metabolism: 2, 2
- Glycine, serine, alanine, and threonine metabolism: 2, 2
- Glutamate metabolism: 2, 2
- Starch and sucrose metabolism: 2, 1
- Benzoate degradation: 1, 1
- Tryptophan metabolism: 1, 1
- Biotin metabolism: 1, 2
- tRNA Charging: 1, 1
- Oxidative phosphorylation: 1, 1
- Lipoate metabolism: 1, 1
- ROS detoxification: 1, 1
- Others: 1, 1
- Sulfur metabolism: 1, 2
- Tyrosine metabolism: 1, 1